UMP biosynthesis via salvage pathway in Modestobacter roseus

Class: Pyrimidine metabolism. Proteins placed by automatic annotation (unreviewed entries).

Sub-pathway: UMP from uracil
Step 1 of 1: uracil phosphoribosyltransferase (EC 2.4.2.9). Genes: JD78_02792 (A0A562IT95)
  UMP + diphosphate = 5-phospho-alpha-D-ribose 1-diphosphate + uracil [RHEA:13017]
